Organism: Lanius ludovicianus. Proteins placed by automatic annotation (unreviewed entries).

Member. Genes: Inpp4a (LANLUD_R11232, A0A7K5SD95)
  1D-myo-inositol 1,3,4-trisphosphate + H2O = 1D-myo-inositol 1,3-bisphosphate + phosphate [RHEA:43392]
  1D-myo-inositol 3,4-bisphosphate + H2O = 1D-myo-inositol 3-phosphate + phosphate [RHEA:43388]

Pathway: phosphatidylinositol signaling pathway (signal transduction) in Lanius ludovicianus.
